Organism: Homo sapiens

Predicted complexes listed under this subunit:
1. MASTL, [this subunit] [hu.MAP]
2. SERPINB6, [this subunit] [Havugimana2012]
3. NEFL, NEFH, MASTL, [this subunit], BCAS3 [hu.MAP2]

Subunit: PHAF1